MapMan bin: Amino acid metabolism > biosynthesis > aspartate family > aspartate-derived amino acids > threonine > threonine synthase
Species: Acer truncatum
Database: MapMan bin assignment (PLAZA 5.0)
Identifier: 4.1.2.2.7.1
Parent bin: Amino acid metabolism > biosynthesis > aspartate family > aspartate-derived amino acids > threonine

Genes assigned to this bin (1):
- Atru.chr5.2876
